MapMan bin: Cell division > cell cycle organisation > sister chromatid separation > spindle assembly checkpoint machinery
Species: Manihot esculenta
Database: MapMan bin assignment (MapMan store resource 540)
Identifier: 13.2.5.5
Parent bin: Cell division > cell cycle organisation > sister chromatid separation
Child terms with annotated genes: Cell division > cell cycle organisation > sister chromatid separation > spindle assembly checkpoint machinery > mitotic checkpoint kinase (BUB1) (1); Cell division > cell cycle organisation > sister chromatid separation > spindle assembly checkpoint machinery > checkpoint protein (BUB3) (2); Cell division > cell cycle organisation > sister chromatid separation > spindle assembly checkpoint machinery > checkpoint protein (MAD1) (2); Cell division > cell cycle organisation > sister chromatid separation > spindle assembly checkpoint machinery > checkpoint protein (MAD2) (2); Cell division > cell cycle organisation > sister chromatid separation > spindle assembly checkpoint machinery > checkpoint protein (MAD3/BUBR1) (2); Cell division > cell cycle organisation > sister chromatid separation > spindle assembly checkpoint machinery > mitotic checkpoint kinase (MPS1) (2); Cell division > cell cycle organisation > sister chromatid separation > spindle assembly checkpoint machinery > checkpoint protein (TANMEI) (1); Cell division > cell cycle organisation > sister chromatid separation > spindle assembly checkpoint machinery > checkpoint protein (RAD17) (1)

Cell division > cell cycle organisation > sister chromatid separation > spindle assembly checkpoint machinery > mitotic checkpoint kinase (BUB1) (1):
LOC110629950

Cell division > cell cycle organisation > sister chromatid separation > spindle assembly checkpoint machinery > checkpoint protein (BUB3) (2):
- LOC110628035 (mitotic checkpoint protein BUB3.3)
- LOC110624765 (mitotic checkpoint protein BUB3.2)

Cell division > cell cycle organisation > sister chromatid separation > spindle assembly checkpoint machinery > checkpoint protein (MAD1) (2):
LOC110623951, LOC110624852

Cell division > cell cycle organisation > sister chromatid separation > spindle assembly checkpoint machinery > checkpoint protein (MAD2) (2):
- LOC110628877 (mitotic spindle checkpoint protein MAD2)
- LOC110629895 (mitotic spindle checkpoint protein MAD2)

Cell division > cell cycle organisation > sister chromatid separation > spindle assembly checkpoint machinery > checkpoint protein (MAD3/BUBR1) (2):
LOC110624603 LOC110616053

Cell division > cell cycle organisation > sister chromatid separation > spindle assembly checkpoint machinery > mitotic checkpoint kinase (MPS1) (2):
- LOC110605963 (serine/threonine-protein kinase MPS1)
- LOC110606359 (serine/threonine-protein kinase MPS1)

Cell division > cell cycle organisation > sister chromatid separation > spindle assembly checkpoint machinery > checkpoint protein (TANMEI) (1):
- LOC110629865 (protein DECREASED SIZE EXCLUSION LIMIT 1)

Cell division > cell cycle organisation > sister chromatid separation > spindle assembly checkpoint machinery > checkpoint protein (RAD17) (1):
- LOC110609723 (uncharacterized LOC110609723)
